Two-component system - Rhodopseudomonas boonkerdii
KEGG pathway rbk02020
Organism: Rhodopseudomonas boonkerdii (Prokaryotes > Bacteria > Alphaproteobacteria > Rhodopseudomonas)
The steps and any description are KEGG's general ones. This genome's genes are matched to them by orthology.
Class: Environmental Information Processing > Signal transduction

Two-component signal transduction systems enable bacteria to sense, respond, and adapt to changes in their environment or in their intracellular state. Each two-component system consists of a sensor protein-histidine kinase (HK) and a response regulator (RR). In the prototypical two-component pathway, the sensor HK phosphorylates its own conserved His residue in response to a signal(s) in the environment. Subsequently, the phosphoryl group of HK is transferred onto a specific Asp residue on the RR. The activated RR can then effect changes in cellular physiology, often by regulating gene expression. Two-component pathways thus often enable cells to sense and respond to stimuli by inducing changes in transcription.

Interactions and regulation (reference wiring, genes placed by orthology)
Orthophosphate is linked to E0H22_02975 [phoR] (relation type not given).
E0H22_02975 [phoR] activates phoB by phosphorylation.
phoB induces expression of E0H22_02025 [ALP].
Potassium cation is linked to E0H22_06780 [envZ] (relation type not given).
E0H22_06780 [envZ] activates E0H22_06775 [ompR] by phosphorylation.
Potassium cation activates E0H22_01665 [kdpD].
E0H22_01665 [kdpD] activates E0H22_01670 [kdpE] by phosphorylation.
E0H22_01670 [kdpE] induces expression of kdpA, kdpB and E0H22_01660 [kdpC].
E0H22_22380 [glnD] activates E0H22_02570 [glnB]/E0H22_12615 [glnB].
E0H22_02570 [glnB]/E0H22_12615 [glnB] activates E0H22_13790 [glnL].
E0H22_13790 [glnL] activates ntrC by phosphorylation.
ntrC induces expression of glnA group (glnA, E0H22_05965 [glnA], E0H22_13195 [glnA], E0H22_20115 [glnA]).
Nitrogen is linked to E0H22_13790 [glnL] and E0H22_13800 [ntrY] (relation type not given).
E0H22_13800 [ntrY] activates E0H22_13805 [ntrX] by phosphorylation.
E0H22_23135 [chvG] activates E0H22_23130 [chvI] by phosphorylation.
The complex of E0H22_07900 [cheA] + E0H22_00390 [mcp] group (E0H22_00390 [mcp], E0H22_04955 [mcp], E0H22_07100 [mcp], E0H22_11275 [mcp], E0H22_11280 [mcp], E0H22_12375 [mcp], E0H22_15030 [mcp]) + E0H22_07905 [cheW] activates E0H22_06665 [cheY]/E0H22_07910 [cheY] and E0H22_07915 [cheB] by phosphorylation.
E0H22_07915 [cheB] inhibits E0H22_00390 [mcp] group by demethylation.
E0H22_07920 [cheR] activates E0H22_00390 [mcp] group by methylation.
E0H22_17805 [divJ] activates E0H22_16365 [pleD] and E0H22_16370 [divK] by phosphorylation.
E0H22_16370 [divK] activates E0H22_10830 [pleC]/E0H22_11025 [pleC].
E0H22_16370 [divK] indirectly inhibits E0H22_18325 [cckA].
E0H22_18325 [cckA] activates E0H22_07895 [chpT] by phosphorylation.
E0H22_07895 [chpT] inhibits E0H22_05770 [cpdR] by phosphorylation.
E0H22_07895 [chpT] activates E0H22_07930 [ctrA] by phosphorylation.
E0H22_10830 [pleC]/E0H22_11025 [pleC] activates E0H22_16365 [pleD] by phosphorylation.
E0H22_16365 [pleD] is linked to 3',5'-Cyclic diGMP (relation type not given).
E0H22_00115 [regB]/E0H22_22555 [regB] activates E0H22_24710 [regA]/E0H22_00110 [regA] by phosphorylation.
E0H22_24710 [regA]/E0H22_00110 [regA] induces expression of E0H22_06385 [CYC]/E0H22_21450 [CYC], petA and E0H22_20525 [fbcH].

Genes
E0H22_02975: two-component sensor histidine kinase [K07636; EC 2.7.13.3]
phoB (E0H22_03005): phosphate regulon transcriptional regulatory protein PhoB [K07657]
E0H22_02025: alkaline phosphatase [K01077; EC 3.1.3.1]
E0H22_02090: twin-arginine translocation signal domain-containing protein [K01113; EC 3.1.3.1]
pstS (E0H22_02980): phosphate ABC transporter substrate-binding protein PstS [K02040]
E0H22_06780: HAMP domain-containing protein [K07638; EC 2.7.13.3]
E0H22_06775: response regulator transcription factor [K07659]
E0H22_08970: Do family serine endopeptidase [K04771; EC 3.4.21.107]
E0H22_10800: Do family serine endopeptidase [K04771; EC 3.4.21.107]
E0H22_11295: efflux RND transporter periplasmic adaptor subunit [K07799]
E0H22_13135: efflux RND transporter periplasmic adaptor subunit [K07799]
E0H22_13695: efflux RND transporter periplasmic adaptor subunit [K07799]
E0H22_13700: acriflavine resistance protein B [K07788]
E0H22_13705: acriflavine resistance protein B [K07789]
E0H22_02530: efflux RND transporter periplasmic adaptor subunit [K07798]
E0H22_02535: efflux RND transporter permease subunit [K07787]
E0H22_25505: flagellin [K02406]
E0H22_18465: flagellar protein [K02406]
E0H22_18470: flagellar protein [K02406]
motA (E0H22_25585): flagellar motor stator protein MotA [K02556]
E0H22_11190: flagellar motor protein PomA [K02556]
E0H22_01665: sensor histidine kinase KdpD [K07646; EC 2.7.13.3]
E0H22_01670: response regulator transcription factor [K07667]
kdpA (E0H22_01650): potassium-transporting ATPase subunit KdpA [K01546]
kdpB (E0H22_01655): K(+)-transporting ATPase subunit B [K01547; EC 7.2.2.6]
E0H22_01660: K(+)-transporting ATPase subunit C [K01548]
E0H22_25135: tripartite tricarboxylate transporter permease [K07793]
E0H22_08590: tripartite tricarboxylate transporter permease [K07793]
E0H22_08905: tripartite tricarboxylate transporter permease [K07793]
E0H22_09150: tripartite tricarboxylate transporter permease [K07793]
E0H22_10890: tripartite tricarboxylate transporter permease [K07793]
E0H22_19620: tripartite tricarboxylate transporter permease [K07793]
E0H22_25130: hypothetical protein [K07794]
E0H22_09145: tripartite tricarboxylate transporter TctB family protein [K07794]
E0H22_10895: tripartite tricarboxylate transporter TctB family protein [K07794]
E0H22_19625: tripartite tricarboxylate transporter TctB family protein [K07794]
E0H22_08900: tripartite tricarboxylate transporter TctB family protein [K07794]
E0H22_23495: tripartite tricarboxylate transporter substrate binding protein BugD [K07795]
E0H22_07110: tripartite tricarboxylate transporter substrate binding protein [K07795]
E0H22_09140: tripartite tricarboxylate transporter substrate binding protein [K07795]
E0H22_10900: tripartite tricarboxylate transporter substrate binding protein [K07795]
E0H22_19970: tripartite tricarboxylate transporter substrate binding protein [K07795]
E0H22_08910: tripartite tricarboxylate transporter substrate binding protein BugD [K07795]
E0H22_12555: heme A synthase [K02259; EC 1.17.99.9]
dnaA (E0H22_00005): chromosomal replication initiator protein DnaA [K02313]
E0H22_23135: HAMP domain-containing protein [K14980; EC 2.7.13.3]
E0H22_23130: response regulator transcription factor [K14981]
E0H22_16290: peptidase M15 [K08641; EC 3.4.13.22]
E0H22_00655: CoA ester lyase [K01644; EC 4.1.3.34]
E0H22_22045: serine hydrolase [K01467; EC 3.5.2.6]
E0H22_05755: Flp family type IVb pilin [K02651]
E0H22_10490: Flp family type IVb pilin [K02651]
E0H22_21360: Flp family type IVb pilin [K02651]
cpaB (E0H22_21370): Flp pilus assembly protein CpaB [K02279]
E0H22_21375: type II and III secretion system protein family protein [K02280]
E0H22_21385: CtpF protein [K02282]
E0H22_21390: CpaF family protein [K02283; EC 7.4.2.8]
E0H22_21395: type II secretion system F family protein [K12510]
E0H22_21400: type II secretion system F family protein [K12511]
E0H22_04945: hypothetical protein [K27080]
E0H22_22380: [protein-PII] uridylyltransferase [K00990; EC 2.7.7.59]
E0H22_02570: P-II family nitrogen regulator [K04751]
E0H22_12615: P-II family nitrogen regulator [K04751]
E0H22_13790: nitrogen regulation protein NR(II) [K07708; EC 2.7.13.3]
ntrC (E0H22_13795): nitrogen regulation protein NR(I) [K07712]
E0H22_05965: glutamine synthetase [K01915; EC 6.3.1.2]
glnA (E0H22_12610): type I glutamate--ammonia ligase [K01915; EC 6.3.1.2]
E0H22_13195: glutamine synthetase [K01915; EC 6.3.1.2]
E0H22_20115: glutamine synthetase [K01915; EC 6.3.1.2]
E0H22_13800: PAS domain-containing sensor histidine kinase [K13598; EC 2.7.13.3]
E0H22_13805: sigma-54-dependent Fis family transcriptional regulator [K13599]
E0H22_23775: acetyl-CoA C-acyltransferase [K00626; EC 2.3.1.9]
E0H22_03030: acetyl-CoA C-acetyltransferase [K00626; EC 2.3.1.9]
E0H22_11375: thiolase domain-containing protein [K00626; EC 2.3.1.9]
E0H22_16010: acetyl-CoA C-acyltransferase [K00626; EC 2.3.1.9]
E0H22_16140: thiolase domain-containing protein [K00626; EC 2.3.1.9]
E0H22_20225: acetyl-CoA acetyltransferase [K00626; EC 2.3.1.9]
E0H22_20560: acetyl-CoA C-acyltransferase [K00626; EC 2.3.1.9]
E0H22_20805: acetyl-CoA C-acyltransferase [K00626; EC 2.3.1.9]
E0H22_22250: acetyl-CoA C-acetyltransferase [K00626; EC 2.3.1.9]
E0H22_22365: acetyl-CoA C-acetyltransferase [K00626; EC 2.3.1.9]
E0H22_06885: dicarboxylate/amino acid:cation symporter [K11103]
E0H22_15110: dicarboxylate/amino acid:cation symporter [K11103]
E0H22_18780: dicarboxylate/amino acid:cation symporter [K11103]
rpoN (E0H22_01720): RNA polymerase sigma-54 factor [K03092]
E0H22_07920: protein-glutamate O-methyltransferase CheR [K00575; EC 2.1.1.80]
E0H22_00390: methyl-accepting chemotaxis protein [K03406]
E0H22_04955: PAS domain S-box protein [K03406]
E0H22_07100: HAMP domain-containing protein [K03406]
E0H22_11275: methyl-accepting chemotaxis protein [K03406]
E0H22_11280: methyl-accepting chemotaxis protein [K03406]
E0H22_12375: methyl-accepting chemotaxis protein [K03406]
E0H22_15030: HAMP domain-containing protein [K03406]
E0H22_07905: chemotaxis protein CheW [K03408]
E0H22_07900: hybrid sensor histidine kinase/response regulator [K03407; EC 2.7.13.3]
E0H22_06665: response regulator [K03413]
E0H22_07910: response regulator [K03413]
E0H22_07915: chemotaxis response regulator protein-glutamate methylesterase [K03412; EC 3.1.1.61, 3.5.1.44]
E0H22_10830: PAS domain S-box protein [K07716; EC 2.7.13.3]
E0H22_11025: HAMP domain-containing histidine kinase [K07716; EC 2.7.13.3]
E0H22_16365: PleD family two-component system response regulator [K02488; EC 2.7.7.65]
E0H22_17805: PAS domain S-box protein [K11357; EC 2.7.13.3]
E0H22_16370: response regulator [K11443]
E0H22_18325: response regulator [K13587; EC 2.7.13.3]
E0H22_07895: histidine phosphotransferase [K13588]
E0H22_07930: response regulator transcription factor [K13584]
E0H22_05770: response regulator [K13589]
E0H22_09070: DctP family TRAP transporter solute-binding subunit [K11688]
E0H22_09075: TRAP transporter small permease [K11689]
E0H22_09080: TRAP transporter large permease subunit [K11690]
E0H22_23305: cyclic nucleotide-binding domain-containing protein [K15861]
E0H22_07490: sigma-54-dependent Fis family transcriptional regulator [K10943]
E0H22_05800: amino acid ABC transporter ATP-binding protein [K10004; EC 7.4.2.1]
E0H22_05795: ABC transporter permease subunit [K10002]
E0H22_05790: amino acid ABC transporter permease [K10003]
E0H22_05785: amino acid ABC transporter substrate-binding protein [K10001]
E0H22_13205: glutaminase [K01425; EC 3.5.1.2]
E0H22_00115: HAMP domain-containing histidine kinase [K15011; EC 2.7.13.3]
E0H22_22555: ActS/PrrB/RegB family redox-sensitive histidine kinase [K15011; EC 2.7.13.3]
E0H22_24710: ActR/PrrA/RegA family redox response regulator transcription factor [K15012]
E0H22_00110: response regulator transcription factor [K15012]
petA (E0H22_20530): ubiquinol-cytochrome c reductase iron-sulfur subunit [K00411; EC 7.1.1.8]
E0H22_20525: cytochrome C [K00410]
E0H22_06385: cytochrome c family protein [K08738]
E0H22_21450: cytochrome c family protein [K08738]
E0H22_09725: transporter [K12340]
E0H22_13740: channel protein TolC [K12340]
E0H22_14305: transporter [K12340]
E0H22_15360: transporter [K12340]
E0H22_25655: polysaccharide export protein [K01991]
E0H22_19050: polysaccharide export protein [K01991]
